# Mismatch repair - Streptomyces peucetius subsp. caesius
KEGG pathway speu03430
Organism: Streptomyces peucetius subsp. caesius (Prokaryotes > Bacteria > Actinomycetota > Streptomyces)
The steps and any description are KEGG's general ones. This genome's genes are matched to them by orthology.
Class: Genetic Information Processing > Replication and repair

DNA mismatch repair (MMR) is a highly conserved biological pathway that plays a key role in maintaining genomic stability. MMR corrects DNA mismatches generated during DNA replication, thereby preventing mutations from becoming permanent in dividing cells. MMR also suppresses homologous recombination and was recently shown to play a role in DNA damage signaling. Defects in MMR are associated with genome-wide instability, predisposition to certain types of cancer including HNPCC, resistance to certain chemotherapeutic agents, and abnormalities in meiosis and sterility in mammalian systems. The Escherichia coli MMR pathway has been extensively studied and is well characterized. In E. coli, the mismatch-activated MutS-MutL-ATP complex licenses MutH to incise the nearest unmethylated GATC sequence. UvrD and an exonuclease generate a gap. This gap is filled by pol III and DNA ligase. The GATC sites are then methylated by Dam. Several human MMR proteins have been identified based on their homology to E. coli MMR proteins. These include human homologs of MutS and MutL. Although E. coli MutS and MutL proteins are homodimers, human MutS and MutL homologs are heterodimers. The role of hemimethylated dGATC sites as a signal for strand discrimination is not conserved from E. coli to human. Human MMR is presumed to be nick-directed in vivo, and is thought to discriminate daughter and template strands using a strand-specific nick.

Genes:
pcrA (CGZ69_21535): DNA helicase PcrA [K03657; EC 5.6.2.4]
CGZ69_23455: ATP-dependent DNA helicase [K03657; EC 5.6.2.4]
CGZ69_22810: exodeoxyribonuclease VII large subunit [K03601; EC 3.1.11.6]
CGZ69_22805: exodeoxyribonuclease VII small subunit [K03602; EC 3.1.11.6]
CGZ69_12275: single-stranded DNA-binding protein [K03111]
CGZ69_17800: single-stranded DNA-binding protein [K03111]
CGZ69_24575: single-stranded DNA-binding protein [K03111]
CGZ69_08875: DNA polymerase III subunit alpha [K02337; EC 2.7.7.7]
CGZ69_17955: DNA polymerase III subunit beta [K02338; EC 2.7.7.7]
CGZ69_33495: DNA polymerase III subunit beta [K02338; EC 2.7.7.7]
CGZ69_17240: hypothetical protein [K02343; EC 2.7.7.7]
holA (CGZ69_11590): DNA polymerase III subunit delta [K02340; EC 2.7.7.7]
holB (CGZ69_19615): DNA polymerase III subunit delta' [K02341; EC 2.7.7.7]
CGZ69_06140: DNA polymerase III subunit epsilon [K02342; EC 2.7.7.7]
CGZ69_07835: DNA polymerase III subunit epsilon [K02342; EC 2.7.7.7]
CGZ69_29285: DNA polymerase III subunit epsilon [K02342; EC 2.7.7.7]
CGZ69_25480: DNA ligase (NAD(+)) LigA [K01972; EC 6.5.1.2]
